D-Amino acid metabolism - Allosphingosinicella flava
KEGG pathway sflv00470
Organism: Allosphingosinicella flava (Prokaryotes > Bacteria > Alphaproteobacteria > Allosphingosinicella)
Projected from a reference pathway through KEGG orthologs, so not all of it need apply to this organism.
Class: Metabolism > Metabolism of other amino acids

Reactions:
D-Arginine => 5-Guanidino-2-oxopentanoate. D-Arginine + Acceptor + H2O <=> 5-Guanidino-2-oxopentanoate + Ammonia + Reduced acceptor (R11018, EC 1.4.99.6). Catalysed by D-arginine dehydrogenase: IC614_04755.
L-Alanine <=> D-Alanine (R00401, EC 5.1.1.1). Catalysed by alanine racemase: alr (IC614_01035).
D-Alanine => D-Alanyl-D-alanine. ATP + 2 D-Alanine <=> ADP + Orthophosphate + D-Alanyl-D-alanine (R01150, EC 6.3.2.4). Catalysed by D-alanine-D-alanine ligase: IC614_06655.
L-Aspartate <=> D-Aspartate (R00491, EC 5.1.1.13). Catalysed by aspartate racemase: IC614_05880.
D-Glutamine => D-Glutamate. D-Glutamine + H2O <=> D-Glutamate + Ammonia (R01579, EC 3.5.1.2). Catalysed by phosphoribosylformylglycinamidine synthase subunit PurQ / glutaminase: purQ (IC614_00035).
D-Glutamate => UDP-N-acetylmuramoyl-L-alanyl-D-glutamate. ATP + UDP-N-acetylmuramoyl-L-alanine + D-Glutamate <=> ADP + Orthophosphate + UDP-N-acetylmuramoyl-L-alanyl-D-glutamate (R02783, EC 6.3.2.9). Catalysed by UDP-N-acetylmuramoylalanine--D-glutamate ligase: murD (IC614_06680).
L-Glutamate <=> D-Glutamate (R00260, EC 5.1.1.3). Catalysed by glutamate racemase: IC614_02255.
LL-2,6-Diaminoheptanedioate <=> meso-2,6-Diaminoheptanedioate (R02735, EC 5.1.1.7). Catalysed by diaminopimelate epimerase: IC614_04225.
meso-2,6-Diaminoheptanedioate => L-Lysine. meso-2,6-Diaminoheptanedioate <=> L-Lysine + CO2 (R00451, EC 4.1.1.20). Catalysed by diaminopimelate decarboxylase: lysA (IC614_01385), IC614_03270.

Compounds on the reference map, across all species:
Pyruvate; L-Glutamate; 2-Oxoglutarate; Oxaloacetate; Glycine; L-Alanine; L-Lysine; L-Aspartate; L-Arginine; L-Glutamine; L-Serine; L-Methionine; L-Ornithine; L-Phenylalanine; Acetaldehyde; L-Cysteine; D-Alanine; Putrescine; L-Histidine; L-Proline; Phenylpyruvate; L-Threonine; D-Glutamate; D-Aspartate; 5-Aminopentanoate; 2,5-Dioxopentanoate; D-Ornithine; N-Acetyl-L-glutamate; LL-2,6-Diaminoheptanedioate; meso-2,6-Diaminoheptanedioate; UDP-N-acetylmuramoyl-L-alanyl-D-glutamate; D-Lysine; D-Serine; D-Proline; D-Arginine; D-Cysteine; D-Glutamine; D-Threonine; D-Methionine; D-Alanyl-D-alanine; 5-Amino-2-oxopentanoic acid; Hydroxyproline; 4-Methylthio-2-oxobutanoic acid; Bacitracin; Cadaverine; D-Lombricine; 5-Oxo-D-proline; D-Phenylalanine; N-Phospho-D-lombricine; 6-Amino-2-oxohexanoate; 2-Amino-4-oxopentanoic acid; cis-4-Hydroxy-D-proline; 1-Pyrroline-2-carboxylate; 5-Guanidino-2-oxopentanoate; 5-D-Glutamyl-D-glutamyl-peptide; (2R,4S)-2,4-Diaminopentanoate; O-D-Alanyl-poly(ribitol phosphate); 1-Pyrroline-4-hydroxy-2-carboxylate; D-Alanyl-alanyl-poly(glycerolphosphate); (2R,5S)-2,5-Diaminohexanoate; N-Acetyl-D-phenylalanine; 2-Amino-5-oxohexanoate; Linatine; 2-Oxo-4-hydroxy-5-aminovalerate; Pyrrole-2-carboxylate; D-Histidine; Staphylopine; (2S)-2-Amino-4-{[(1R)-1-carboxy-2-(1H-imidazol-4-yl)ethyl]amino}butanoate; N-Acetyl-D-glutamate

Related pathways:
Glycolysis / Gluconeogenesis; Citrate cycle (TCA cycle); Alanine, aspartate and glutamate metabolism; Glycine, serine and threonine metabolism; Cysteine and methionine metabolism; Lysine biosynthesis; Lysine degradation; Arginine and proline metabolism; Histidine metabolism; Phenylalanine metabolism; Peptidoglycan biosynthesis; Pyruvate metabolism
